One subsystem of EMBL GEMs Segniliparus rugosus ATCC BAA 974, a genome-scale metabolic model of Segniliparus rugosus ATCC BAA 974: 17 reactions and 17 genes.
The model file names no subsystems; reactions are grouped by the subsystem or pathway that their identifiers have in BiGG, VMH, KEGG or MetaCyc, so a group may be only a fragment of its pathway.

1. 3-hydroxyisobutyryl-CoA hydrolase, EC 3.1.2.4
   H2O + (S)-3-Hydroxyisobutyryl-CoA => CoA + H+ + 3-Hydroxy-2-methylpropanoate  (cytosol)
   Genes: WP_007470838.1

2. 3-hydroxyisobutyrate dehydrogenase, EC 1.1.1.35
   NAD+ + 3-Hydroxy-2-methylpropanoate => H+ + NADH + (S)-Methylmalonate semialdehyde  (cytosol)
   Genes: WP_007467229.1

3. Acetolactate synthase, EC 2.2.1.6
   H+ + 2 Pyruvate => (S)-2-Acetolactate + CO2  (cytosol)
   Genes: WP_007471249.1 or (WP_007470659.1 and WP_007471249.1) or (WP_007470659.1 and WP_051357304.1)

4. Acyl CoA dehydrogenase  isobutyryl CoA, EC 1.3.99.2
   O2 + 2 Isobutyryl-CoA => 2 H2O + 2 2-Methylprop-2-enoyl-CoA  (cytosol)
   Genes: WP_007466826.1 or WP_040584937.1

5. Dihydroxy-acid dehydratase (2,3-dihydroxy-3-methylbutanoate), EC 4.2.1.9
   (R)-2,3-Dihydroxy-3-methylbutanoate => 3-Methyl-2-oxobutanoate + H2O  (cytosol)
   Genes: WP_007468194.1

6. 2-isopropylmalate synthase, EC 2.3.3.13
   3-Methyl-2-oxobutanoate + Acetyl-CoA + H2O => 3-Carboxy-3-hydroxy-4-methylpentanoate + CoA + H+  (cytosol)
   Genes: WP_007471607.1

7. 2-isopropylmalate hydratase, EC 4.2.1.33
   2-Isopropylmaleate + H2O <=> 3-Carboxy-3-hydroxy-4-methylpentanoate  (cytosol)
   Genes: WP_007471120.1 and WP_007471122.1

8. Valine transaminase, EC 2.6.1.6
   2-Oxoglutarate + L-Valine <=> 3-Methyl-2-oxobutanoate + L-Glutamate  (cytosol)
   Genes: WP_007467939.1

9. Isoleucine transaminase, EC 2.6.1.42
   2-Oxoglutarate + L-Isoleucine <=> (S)-3-Methyl-2-oxopentanoate + L-Glutamate  (cytosol)
   Genes: WP_007467939.1

10. Leucine transaminase, EC 2.6.1.67
   2-Oxoglutarate + L-Leucine <=> 4-Methyl-2-oxopentanoate + L-Glutamate  (cytosol)
   Genes: WP_007467939.1

11. 3-isopropylmalate dehydrogenase, EC 1.1.1.85
   3-Carboxy-2-hydroxy-4-methylpentanoate + NAD+ => 3-Carboxy-4-methyl-2-oxopentanoate + H+ + NADH  (cytosol)
   Genes: WP_040585237.1

12. 2-Oxo-4-methyl-3-carboxypentanoate decarboxylation, EC 1.1.1.85
   3-Carboxy-4-methyl-2-oxopentanoate + H+ => 4-Methyl-2-oxopentanoate + CO2  (cytosol)
   Genes: none (spontaneous)

13. 3-isopropylmalate dehydratase, EC 4.2.1.33
   3-Carboxy-2-hydroxy-4-methylpentanoate <=> 2-Isopropylmaleate + H2O  (cytosol)
   Genes: WP_007471120.1 and WP_007471122.1

14. L-threonine deaminase, EC 4.3.1.19
   L-Threonine => 2-Oxobutanoate + Ammonium  (cytosol)
   Genes: WP_021030895.1 or WP_040585009.1 or WP_084206694.1

15. 2-aceto-2-hydroxybutanoate synthase, EC 2.2.1.6
   2-Oxobutanoate + H+ + Pyruvate => (S)-2-Aceto-2-hydroxybutanoate + CO2  (cytosol)

16. Ketol-acid reductoisomerase (2-Acetolactate), EC 1.1.1.86
   (S)-2-Aceto-2-hydroxybutanoate + H+ + NADPH <=> (R)-2,3-Dihydroxy-3-methylpentanoate + NADP+  (cytosol)
   Genes: WP_007470662.1

17. Dihydroxy-acid dehydratase (2,3-dihydroxy-3-methylpentanoate), EC 4.2.1.9
   (R)-2,3-Dihydroxy-3-methylpentanoate => (S)-3-Methyl-2-oxopentanoate + H2O  (cytosol)
   Genes: WP_007468194.1

Genes: WP_007470838.1, WP_007471249.1, WP_007470659.1, WP_051357304.1, WP_007466826.1, WP_040584937.1, WP_007468194.1, WP_007467229.1, WP_007467939.1, WP_040585237.1, WP_007471120.1, WP_007471122.1, WP_007471607.1, WP_007470662.1, WP_021030895.1, WP_040585009.1, WP_084206694.1

Subsystem: Valine, leucine, and isoleucine metabolism